Organism: Myxococcus llanfairpwllgwyngyllgogerychwyrndrobwllllantysiliogogogochensis. Proteins placed by automatic annotation (unreviewed entries).

Sub-pathway: 1-deoxy-D-xylulose 5-phosphate from D-glyceraldehyde 3-phosphate and pyruvate
Step 1 of 1: 1-deoxy-D-xylulose-5-phosphate synthase (EC 2.2.1.7). Genes: dxs (FJV41_42970, A0A540WMV6)
  D-glyceraldehyde 3-phosphate + pyruvate + H(+) = 1-deoxy-D-xylulose 5-phosphate + CO2 [RHEA:12605]

Pathway: 1-deoxy-D-xylulose 5-phosphate biosynthesis (metabolic intermediate biosynthesis) in Myxococcus llanfairpwllgwyngyllgogerychwyrndrobwllllantysiliogogogochensis.
